Peribacillus muralis G25-68

Carbohydrate-active enzymes of this genome, by CAZy family (locus or protein name [GenBank protein]).
Taxonomy ID: 264697
Lineage: cellular organisms; Bacteria; Bacillati; Bacillota; Bacilli; Caryophanales; Bacillaceae; Peribacillus
Glycoside Hydrolases (GH) in 43 proteins; GlycosylTransferases (GT) in 40 proteins; Polysaccharide Lyases (PL) in 1 proteins; Carbohydrate Esterases (CE) in 8 proteins; Auxiliary Activitys (AA) in 2 proteins; Carbohydrate-Binding Modules (CBM) in 27 proteins

GH1 (3): ABE28_004385 [AOH53579.1]; ABE28_011600 [AOH54996.1]; ABE28_023915 [AOH57398.1]
GH2 (2): ABE28_003915 [AOH53487.1]; ABE28_020035 [AOH56664.1]
GH3 (2): ABE28_021090 [AOH56847.1]; ABE28_010830 [AOH54847.1]
GH4 (3): ABE28_011570 [AOH54990.1]; ABE28_013680 [AOH55403.1]; ABE28_008685 [AOH54426.1]
GH5 (1): ABE28_010285 [AOH54738.1]
GH8 (1): ABE28_020285 [AOH56714.1]
GH13 (6): ABE28_005945 [AOH53885.1]; ABE28_009865 [AOH54655.1]; ABE28_023605 [AOH57344.1]; ABE28_005940 [AOH53884.1]; ABE28_021880 [AOH57005.1]; ABE28_006435 [AOH53982.1]
GH14+CBM20 (1): ABE28_011720 [AOH55020.1]
GH15 (1): ABE28_012025 [AOH55077.1]
GH18+CBM2 (1): ABE28_002505 [AOH53208.1]
GH23 (2): ABE28_006185 [AOH53933.1]; ABE28_011415 [AOH54960.1]
GH25+CBM50 (1): ABE28_009535 [AOH54590.1]
GH32 (2): ABE28_011645 [AOH55005.1]; ABE28_011620 [AOH55000.1]
GH65 (1): ABE28_006470 [AOH53989.1]
GH73 (2): ABE28_020240 [AOH56705.1]; ABE28_010300 [AOH54741.1]
GH73+CBM50 (1): ABE28_009940 [AOH54670.1]
GH170 (3): ABE28_010825 [AOH54846.1]; ABE28_013670 [AOH55401.1]; ABE28_009740 [AOH54630.1]
GH171 (1): ABE28_010835 [AOH54848.1]
GH176 (1): ABE28_011615 [AOH54999.1]
GH188 (1): ABE28_009830 [AOH54648.1]
GHnc (1): ABE28_024160 [AOH57445.1]
GT2 (5): ABE28_012545 [AOH55180.1]; ABE28_002640 [AOH53234.1]; ABE28_015925 [AOH55851.1]; ABE28_012560 [AOH55183.1]; ABE28_019680 [AOH56594.1]
GT4 (18): ABE28_003870 [AOH53478.1]; ABE28_015930 [AOH55852.1]; ABE28_020670 [AOH56790.1]; ABE28_012045 [AOH55081.1]; ABE28_012580 [AOH55187.1]; ABE28_020675 [AOH56791.1]; ABE28_015870 [AOH55840.1]; ABE28_020715 [AOH56799.1]; ABE28_016015 [AOH55868.1]; ABE28_020205 [AOH56698.1]; ABE28_003880 [AOH53480.1]; ABE28_012550 [AOH55181.1]; ABE28_015860 [AOH55838.1]; ABE28_004655 [AOH53631.1]; ABE28_014155 [AOH55497.1]; ABE28_015995 [AOH55864.1]; ABE28_022535 [AOH57131.1]; ABE28_022515 [AOH57127.1]
GT5 (1): ABE28_012005 [AOH55073.1]
GT26 (2): ABE28_004625 [AOH53625.1]; ABE28_022520 [AOH57128.1]
GT28 (2): ABE28_004765 [AOH53653.1]; ABE28_013065 [AOH55284.1]
GT51 (5): ABE28_021450 [AOH56919.1]; ABE28_014045 [AOH55475.1]; ABE28_023060 [AOH57236.1]; ABE28_005360 [AOH53769.1]; ABE28_017295 [AOH56121.1]
GT119 (5): ABE28_010340 [AOH54749.1]; ABE28_021845 [AOH56998.1]; ABE28_007515 [AOH54198.1]; ABE28_006780 [AOH54051.1]; ABE28_005285 [AOH53754.1]
GT121 (1): ABE28_015920 [AOH55850.1]
GT128 (1): ABE28_004660 [AOH53632.1]
PL9 (1): ABE28_010235 [AOH54728.1]
CE4 (6): ABE28_008200 [AOH54334.1]; ABE28_012985 [AOH55268.1]; ABE28_010010 [AOH54684.1]; ABE28_020505 [AOH56757.1]; ABE28_000795 [AOH52906.1]; ABE28_002770 [AOH53260.1]
CE9 (1): ABE28_001115 [AOH52958.1]
CE14 (1): ABE28_014160 [AOH55498.1]
AA10 (1): ABE28_019970 [AOH56651.1]
AA10+CBM5 (1): ABE28_010640 [AOH54809.1]
CBM34+GH13 (1): ABE28_005930 [AOH53882.1]
CBM48+GH13 (1): ABE28_011865 [AOH55048.1]
CBM50 (10): ABE28_009005 [AOH54490.1]; ABE28_016255 [AOH55915.1]; ABE28_012405 [AOH55152.1]; ABE28_003275 [AOH53361.1]; ABE28_002460 [AOH53199.1]; ABE28_014430 [AOH55552.1]; ABE28_009905 [AOH54663.1]; ABE28_016440 [AOH55952.1]; ABE28_012935 [AOH55258.1]; ABE28_018635 [AOH56388.1]
CBM50+CBM50 (5): ABE28_012825 [AOH55236.1]; ABE28_017850 [AOH56231.1]; ABE28_021180 [AOH56865.1]; ABE28_004485 [AOH53598.1]; ABE28_024175 [AOH57448.1]
CBM50+CBM50+CBM50 (1): ABE28_022570 [AOH57138.1]
CBM50+CBM50+GH18 (3): ABE28_021295 [AOH56888.1]; ABE28_012620 [AOH55195.1]; ABE28_019920 [AOH56641.1]
CBMnc+GH13 (1): ABE28_012020 [AOH55076.1]